Methane metabolism - Luteibacter aegosomatissinici
KEGG pathway laeo00680
Organism: Luteibacter aegosomatissinici (Prokaryotes > Bacteria > other Gammaproteobacteria > Luteibacter)
Projected from a reference pathway through KEGG orthologs, so not all of it need apply to this organism.
Only part of this genome's gene assignments is listed here.
Class: Metabolism > Energy metabolism

Serine biosynthesis, glycerate-3P => serine (module M00020, partly present)
1) 3-Phospho-D-glycerate => 3-Phosphonooxypyruvate. 3-Phospho-D-glycerate + NAD+ <=> 3-Phosphonooxypyruvate + NADH + H+ (R01513, EC 1.1.1.95). Catalysed by D-3-phosphoglycerate dehydrogenase / 2-oxoglutarate reductase: serA (L2Y97_06500).
2) 3-Phosphonooxypyruvate => O-Phospho-L-serine. O-Phospho-L-serine + 2-Oxoglutarate <=> 3-Phosphonooxypyruvate + L-Glutamate (R04173, EC 2.6.1.52). Catalysed by phosphoserine aminotransferase: serC (L2Y97_07105).
3) O-Phospho-L-serine => L-Serine. Reaction R00582.

Further reactions
Glycine => L-Serine. 5,10-Methylenetetrahydrofolate + Glycine + H2O <=> Tetrahydrofolate + L-Serine (R00945, EC 2.1.2.1). Catalysed by glycine hydroxymethyltransferase: L2Y97_17760.
2-Phospho-D-glycerate <=> Phosphoenolpyruvate. 2-Phospho-D-glycerate <=> Phosphoenolpyruvate + H2O (R00658, EC 4.2.1.11). Catalysed by enolase 1/2/3: eno (L2Y97_14960).
Phosphoenolpyruvate => Oxaloacetate. Orthophosphate + Oxaloacetate <=> H2O + Phosphoenolpyruvate + CO2 (R00345, EC 4.1.1.31). Catalysed by phosphoenolpyruvate carboxylase: ppc (L2Y97_03215).
Acetate <=> Acetyl-CoA. ATP + Acetate + CoA <=> AMP + Diphosphate + Acetyl-CoA (R00235, EC 6.2.1.1). Catalysed by acetyl-CoA synthetase: acs (L2Y97_00070).
D-Fructose 1,6-bisphosphate => D-Fructose 6-phosphate. D-Fructose 1,6-bisphosphate + H2O <=> D-Fructose 6-phosphate + Orthophosphate (R00762, EC 3.1.3.11). Catalysed by fructose-1,6-bisphosphatase I: L2Y97_00595.
L-Serine => 5,10-Methylenetetrahydromethanopterin. L-Serine + 5,6,7,8-Tetrahydromethanopterin <=> 5,10-Methylenetetrahydromethanopterin + Glycine + H2O (R09099, EC 2.1.2.1). Catalysed by glycine hydroxymethyltransferase: L2Y97_17760.
2-Phospho-D-glycerate <=> 3-Phospho-D-glycerate (R01518, EC 5.4.2.11). Catalysed by 2,3-bisphosphoglycerate-dependent phosphoglycerate mutase: gpmA (L2Y97_01515).
Formate => CO2. Formate + NAD+ <=> H+ + CO2 + NADH (R00519, EC 1.17.1.9). Catalysed by formate dehydrogenase major subunit: L2Y97_11750; formate dehydrogenase iron-sulfur subunit: fdxH (L2Y97_11760); formate dehydrogenase subunit gamma: L2Y97_11765.
Pyruvate => Phosphoenolpyruvate. ATP + Pyruvate + H2O <=> AMP + Phosphoenolpyruvate + Orthophosphate (R00199, EC 2.7.9.2). Catalysed by pyruvate, water dikinase: ppsA (L2Y97_09080).
S-Formylglutathione => Formate. S-Formylglutathione + H2O <=> Formate + Glutathione (R00527, EC 3.1.2.12). Catalysed by S-formylglutathione hydrolase: fghA (L2Y97_15735).
